L-proline biosynthesis in Xylella fastidiosa M23

Class: Amino-acid biosynthesis. Proteins placed by automatic annotation (unreviewed entries).

Sub-pathway: L-proline from L-glutamate 5-semialdehyde
Step 1 of 1: pyrroline-5-carboxylate reductase (EC 1.5.1.2). Genes: proC (XfasM23_2167, B2IAC7)
  L-proline + NADP(+) = (S)-1-pyrroline-5-carboxylate + NADPH + 2 H(+) [RHEA:14109]
  L-proline + NAD(+) = (S)-1-pyrroline-5-carboxylate + NADH + 2 H(+) [RHEA:14105]
